Organism: Anthoceros agrestis
Source: MapMan bin assignment (PLAZA 5.0)

Subgroup 1 (5):
AagrBONN_evm.TU.Sc2ySwM_117.1662, AagrBONN_evm.TU.Sc2ySwM_228.47, AagrBONN_evm.TU.Sc2ySwM_228.4240, AagrBONN_evm.TU.Sc2ySwM_368.2358, AagrBONN_evm.TU.Sc2ySwM_344.3932

Hydrolysis activating (1):
AagrBONN_evm.TU.Sc2ySwM_368.1815

Recycling (5):
AagrBONN_evm.TU.Sc2ySwM_344.807, AagrBONN_evm.TU.Sc2ySwM_362.1354, AagrBONN_evm.TU.Sc2ySwM_344.1526, AagrBONN_evm.TU.Sc2ySwM_228.295, AagrBONN_evm.TU.Sc2ySwM_228.746

Subgroup 4 (1):
AagrBONN_evm.TU.Sc2ySwM_228.1258

Kinase (1):
AagrBONN_evm.TU.Sc2ySwM_344.2066

Kinase co-activator (1):
AagrBONN_evm.TU.Sc2ySwM_344.2455

Kinase regulator (1):
AagrBONN_evm.TU.Sc2ySwM_362.834

MapMan bin: Protein biosynthesis > translation initiation > Pre-Initiation Complex (PIC) module > eIF2 Met-tRNA binding factor activity
Identifier: 17.4.1.2
Parent bin: Protein biosynthesis > translation initiation > Pre-Initiation Complex (PIC) module
Child terms with annotated genes: Protein biosynthesis > translation initiation > Pre-Initiation Complex (PIC) module > eIF2 Met-tRNA binding factor activity > eIF2 Met-tRNA binding factor complex (5); Protein biosynthesis > translation initiation > Pre-Initiation Complex (PIC) module > eIF2 Met-tRNA binding factor activity > eIF2-GTP hydrolysis activating factor (eIF5) (1); Protein biosynthesis > translation initiation > Pre-Initiation Complex (PIC) module > eIF2 Met-tRNA binding factor activity > eIF2-GDP recycling complex (eIF2B) (5); Protein biosynthesis > translation initiation > Pre-Initiation Complex (PIC) module > eIF2 Met-tRNA binding factor activity > eIF2-regulatory factor (eIF5C) (1); Protein biosynthesis > translation initiation > Pre-Initiation Complex (PIC) module > eIF2 Met-tRNA binding factor activity > eIF2-alpha kinase (GCN2) (1); Protein biosynthesis > translation initiation > Pre-Initiation Complex (PIC) module > eIF2 Met-tRNA binding factor activity > eIF2-alpha kinase co-activator (ILITHYIA/GCN1) (1); Protein biosynthesis > translation initiation > Pre-Initiation Complex (PIC) module > eIF2 Met-tRNA binding factor activity > eIF2-alpha kinase regulator (GCN20) (1)
